Organism: Shimia thalassica. Proteins placed by automatic annotation (unreviewed entries).

Sub-pathway: (S)-tetrahydrodipicolinate from L-aspartate
Step 1 of 4: aspartate kinase (EC 2.7.2.4). Genes: lysC (PH7735_01101, A0A0P1I4F4)
  L-aspartate + ATP = 4-phospho-L-aspartate + ADP [RHEA:23776]
Step 2 of 4: aspartate-semialdehyde dehydrogenase (EC 1.2.1.11). Genes: asd2 (PH7735_02680, A0A0P1IBK3)
  L-aspartate 4-semialdehyde + phosphate + NADP(+) = 4-phospho-L-aspartate + NADPH + H(+) [RHEA:24284]
Step 3 of 4: 4-hydroxy-tetrahydrodipicolinate synthase (EC 4.3.3.7). Genes: dapA_3 (PH7735_03800, A0A0P1IHH9)
  L-aspartate 4-semialdehyde + pyruvate = (2S,4S)-4-hydroxy-2,3,4,5-tetrahydrodipicolinate + H2O + H(+) [RHEA:34171]
Step 4 of 4: 4-hydroxy-tetrahydrodipicolinate reductase (EC 1.17.1.8). Genes: dapB (PH7735_03887, A0A0P1IN73)
  (S)-2,3,4,5-tetrahydrodipicolinate + NADP(+) + H2O = (2S,4S)-4-hydroxy-2,3,4,5-tetrahydrodipicolinate + NADPH + H(+) [RHEA:35331]
  (S)-2,3,4,5-tetrahydrodipicolinate + NAD(+) + H2O = (2S,4S)-4-hydroxy-2,3,4,5-tetrahydrodipicolinate + NADH + H(+) [RHEA:35323]

Sub-pathway: LL-2,6-diaminopimelate from (S)-tetrahydrodipicolinate (succinylase route)
Step 1 of 3: 2,3,4,5-tetrahydropyridine-2,6-dicarboxylate N-succinyltransferase (EC 2.3.1.117). Genes: dapD (PH7735_03744, A0A0P1IQF4)
  (S)-2,3,4,5-tetrahydrodipicolinate + succinyl-CoA + H2O = (S)-2-succinylamino-6-oxoheptanedioate + CoA [RHEA:17325]
Step 3 of 3: succinyl-diaminopimelate desuccinylase (EC 3.5.1.18). Genes: dapE_2 (PH7735_03738, A0A0N7MAK6)
  N-succinyl-(2S,6S)-2,6-diaminopimelate + H2O = (2S,6S)-2,6-diaminopimelate + succinate [RHEA:22608]

Sub-pathway: DL-2,6-diaminopimelate from LL-2,6-diaminopimelate
Step 1 of 1: diaminopimelate epimerase (EC 5.1.1.7). Genes: dapF (PH7735_03788, A0A0P1IHQ1)
  (2S,6S)-2,6-diaminopimelate = meso-2,6-diaminopimelate [RHEA:15393]

Sub-pathway: L-lysine from DL-2,6-diaminopimelate
Step 1 of 1: diaminopimelate decarboxylase (EC 4.1.1.20). Genes: lysA (PH7735_02945, A0A0P1ICT1)
  meso-2,6-diaminopimelate + H(+) = L-lysine + CO2 [RHEA:15101]

Pathway: L-lysine biosynthesis via DAP pathway (amino-acid biosynthesis) in Shimia thalassica.
